# Inositol phosphate metabolism - Xanthomonas indica
KEGG pathway xin00562
Organism: Xanthomonas indica (Prokaryotes > Bacteria > other Gammaproteobacteria > Xanthomonas)
Derived from the reference map by orthology, which does not show that the pathway is active here.
Only part of this genome's gene assignments is listed here.
Class: Metabolism > Carbohydrate metabolism

## Reactions
  1-Phosphatidyl-D-myo-inositol => Inositol 1-phosphate. 1-Phosphatidyl-D-myo-inositol + H2O <=> Inositol 1-phosphate + 1,2-Diacyl-sn-glycerol (R03332, EC 3.1.4.3). Catalysed by phospholipase C: Q7W82_18015.
  Glycerone phosphate => D-Glyceraldehyde 3-phosphate. D-Glyceraldehyde 3-phosphate <=> Glycerone phosphate (R01015, EC 5.3.1.1). Catalysed by triosephosphate isomerase (TIM): tpiA (Q7W82_09910).
  Phytic acid => Inositol 1,2,3,5,6-pentakisphosphate. Phytic acid + H2O <=> Inositol 1,2,3,5,6-pentakisphosphate + Orthophosphate (R03372, EC 3.1.3.26). Catalysed by 4-phytase / acid phosphatase: Q7W82_00155, Q7W82_08790.
